NAD(+) biosynthesis in Onishia taeanensis

Class: Cofactor biosynthesis. Proteins placed by automatic annotation (unreviewed entries).

Sub-pathway: iminoaspartate from L-aspartate (oxidase route)
Step 1 of 1: L-aspartate oxidase (EC 1.4.3.16). Genes: SAMN05216571_103428 (A0A1G7QSJ5)
  L-aspartate + O2 = iminosuccinate + H2O2 [RHEA:25876]

Sub-pathway: nicotinate D-ribonucleotide from quinolinate
Step 1 of 1: nicotinate-nucleotide diphosphorylase (carboxylating) (EC 2.4.2.19). Genes: SAMN05216571_102233 (A0A1G7PBT2)
  nicotinate beta-D-ribonucleotide + CO2 + diphosphate = quinolinate + 5-phospho-alpha-D-ribose 1-diphosphate + 2 H(+) [RHEA:12733]

Sub-pathway: deamido-NAD(+) from nicotinate D-ribonucleotide
Step 1 of 1: nicotinate-nucleotide adenylyltransferase (EC 2.7.7.18). Genes: nadD (SAMN05216571_11237, A0A1G7TYR4)
  nicotinate beta-D-ribonucleotide + ATP + H(+) = deamido-NAD(+) + diphosphate [RHEA:22860]

Sub-pathway: NAD(+) from deamido-NAD(+) (L-Gln route)
Step 1 of 1: NAD(+) synthase (glutamine-hydrolyzing) (EC 6.3.5.1). Genes: nadE (SAMN05216571_11112, A0A1G7TMV5)
  deamido-NAD(+) + L-glutamine + ATP + H2O = L-glutamate + AMP + diphosphate + NAD(+) + H(+) [RHEA:24384]

Not placed at a step:
Other members. Genes: SAMN05216571_102219 (A0A1G7PD41)
